Organism: Zea mays
Source: MapMan bin assignment (MapMan store resource 537)

Genes assigned to this bin (2):
- LOC100272304 (uncharacterized LOC100272304)
- LOC100285143 (ATP binding protein)

MapMan bin: Cytoskeleton organisation > microtubular network > Kinesin microtubule-based motor protein activities > motor protein (Kinesin-8)
Identifier: 20.1.3.7
Parent bin: Cytoskeleton organisation > microtubular network > Kinesin microtubule-based motor protein activities
